# Amino sugar and nucleotide sugar metabolism - Rhodococcus jostii
KEGG pathway rha00520
Organism: Rhodococcus jostii (Prokaryotes > Bacteria > Actinomycetota > Rhodococcus)
The steps and any description are KEGG's general ones. This genome's genes are matched to them by orthology.
Class: Metabolism > Glycan biosynthesis and metabolism

UDP-MurNAc biosynthesis, Fru-6P => UDP-MurNAc (module M00995, complete in this genome):
(1) D-Fructose 6-phosphate => D-Glucosamine 6-phosphate. L-Glutamine + D-Fructose 6-phosphate <=> L-Glutamate + D-Glucosamine 6-phosphate (R00768, EC 2.6.1.16). Catalysed by glutamine---fructose-6-phosphate transaminase (isomerizing): glmS (RHA1_ro06177).
(2) D-Glucosamine 6-phosphate <=> alpha-D-Glucosamine 1-phosphate. alpha-D-Glucosamine 1-phosphate <=> D-Glucosamine 6-phosphate (R02060, EC 5.4.2.10). Catalysed by phosphoglucosamine mutase: RHA1_ro06173.
(3) alpha-D-Glucosamine 1-phosphate => N-Acetyl-alpha-D-glucosamine 1-phosphate. Acetyl-CoA + alpha-D-Glucosamine 1-phosphate <=> CoA + N-Acetyl-alpha-D-glucosamine 1-phosphate (R05332, EC 2.3.1.157). Catalysed by bifunctional UDP-N-acetylglucosamine pyrophosphorylase / glucosamine-1-phosphate N-acetyltransferase: RHA1_ro05724.
(4) N-Acetyl-alpha-D-glucosamine 1-phosphate => UDP-N-acetyl-alpha-D-glucosamine. UTP + N-Acetyl-alpha-D-glucosamine 1-phosphate <=> Diphosphate + UDP-N-acetyl-alpha-D-glucosamine (R00416, EC 2.7.7.23). Catalysed by bifunctional UDP-N-acetylglucosamine pyrophosphorylase / glucosamine-1-phosphate N-acetyltransferase: RHA1_ro05724.
(5) UDP-N-acetyl-alpha-D-glucosamine => UDP-N-acetyl-3-(1-carboxyvinyl)-D-glucosamine. Phosphoenolpyruvate + UDP-N-acetyl-alpha-D-glucosamine <=> UDP-N-acetyl-3-(1-carboxyvinyl)-D-glucosamine + Orthophosphate (R00660, EC 2.5.1.7). Catalysed by UDP-N-acetylglucosamine 1-carboxyvinyltransferase: RHA1_ro01468.
(6) UDP-N-acetyl-3-(1-carboxyvinyl)-D-glucosamine => UDP-N-acetylmuramate. UDP-N-acetylmuramate + NAD+ <=> UDP-N-acetyl-3-(1-carboxyvinyl)-D-glucosamine + NADH + H+ (R03191, EC 1.3.1.98). Catalysed by UDP-N-acetylmuramate dehydrogenase: RHA1_ro02086. Alternatively: UDP-N-acetylmuramate + NADP+ <=> UDP-N-acetyl-3-(1-carboxyvinyl)-D-glucosamine + NADPH + H+ (R03192, EC 1.3.1.98). Catalysed by UDP-N-acetylmuramate dehydrogenase: RHA1_ro02086.

UDP-Glc biosynthesis, Glc => UDP-Glc (module M00549, complete in this genome):
(1) alpha-D-Glucose => alpha-D-Glucose 6-phosphate. ATP + alpha-D-Glucose <=> ADP + alpha-D-Glucose 6-phosphate (R01786, EC 2.7.1.2). Catalysed by glucokinase: RHA1_ro01359, RHA1_ro04278, RHA1_ro01116, RHA1_ro05185. Alternatively: Polyphosphate + alpha-D-Glucose <=> Polyphosphate + alpha-D-Glucose 6-phosphate (R02189, EC 2.7.1.63). Catalysed by polyphosphate glucokinase: RHA1_ro06824.
(2) alpha-D-Glucose 6-phosphate <=> D-Glucose 1-phosphate. D-Glucose 1-phosphate <=> alpha-D-Glucose 6-phosphate (R00959, EC 5.4.2.2). Catalysed by phosphoglucomutase: RHA1_ro06413.
(3) D-Glucose 1-phosphate <=> UDP-glucose. UTP + D-Glucose 1-phosphate <=> Diphosphate + UDP-glucose (R00289, EC 2.7.7.9). Catalysed by UTP--glucose-1-phosphate uridylyltransferase: galU1 (RHA1_ro05437), galU2 (RHA1_ro05632).

GDP-Man biosynthesis, Fru-6P => GDP-Man (module M01000, complete in this genome):
(1) D-Fructose 6-phosphate <=> D-Mannose 6-phosphate. D-Mannose 6-phosphate <=> D-Fructose 6-phosphate (R00772, EC 5.3.1.8). Catalysed by mannose-6-phosphate isomerase: manA1 (RHA1_ro05436), manA2 (RHA1_ro06318).
(2) D-Mannose 6-phosphate <=> D-Mannose 1-phosphate (R01818, EC 5.4.2.8). Catalysed by phosphomannomutase: RHA1_ro06256, manB (RHA1_ro06316).
(3) D-Mannose 1-phosphate <=> GDP-mannose. GTP + D-Mannose 1-phosphate <=> Diphosphate + GDP-mannose (R00885, EC 2.7.7.13). Catalysed by mannose-1-phosphate guanylyltransferase: RHA1_ro06307.

UDP-Gal biosynthesis, Gal => UDP-Gal (module M00554, complete in this genome):
(1) alpha-D-Galactose => alpha-D-Galactose 1-phosphate. ATP + alpha-D-Galactose <=> ADP + alpha-D-Galactose 1-phosphate (R01092, EC 2.7.1.6). Catalysed by galactokinase: galK (RHA1_ro05490).
(2) alpha-D-Galactose 1-phosphate <=> UDP-alpha-D-galactose. UDP-glucose + alpha-D-Galactose 1-phosphate <=> D-Glucose 1-phosphate + UDP-alpha-D-galactose (R00955, EC 2.7.7.12). Catalysed by UDPglucose--hexose-1-phosphate uridylyltransferase: galT (RHA1_ro05491).

UDP-Galf biosynthesis, UDP-Glc => UDP-Galf (module M01004, complete in this genome):
(1) UDP-glucose <=> UDP-alpha-D-galactose (R00291, EC 5.1.3.2). Catalysed by UDP-glucose 4-epimerase: RHA1_ro02058, RHA1_ro06809.
(2) UDP-alpha-D-galactose <=> UDP-alpha-D-galactofuranose (R00505, EC 5.4.99.9). Catalysed by UDP-galactopyranose mutase: RHA1_ro04053.

Further reactions:
- UDP-glucose => UDP-glucuronate. UDP-glucose + H2O + 2 NAD+ <=> UDP-glucuronate + 2 NADH + 2 H+ (R00286, EC 1.1.1.22). Catalysed by UDPglucose 6-dehydrogenase: RHA1_ro05446, RHA1_ro05455.
- D-Glucosamine 6-phosphate => D-Fructose 6-phosphate. D-Glucosamine 6-phosphate + H2O <=> D-Fructose 6-phosphate + Ammonia (R00765, EC 3.5.99.6). Catalysed by glucosamine-6-phosphate deaminase: RHA1_ro01547.
- N-Acetyl-D-glucosamine 6-phosphate => D-Glucosamine 6-phosphate. N-Acetyl-D-glucosamine 6-phosphate + H2O <=> D-Glucosamine 6-phosphate + Acetate (R02059, EC 3.5.1.25). Catalysed by N-acetylglucosamine-6-phosphate deacetylase: RHA1_ro01548.
- N-Acetyl-D-glucosamine => N-Acetyl-D-glucosamine 6-phosphate. Protein N(pi)-phospho-L-histidine + N-Acetyl-D-glucosamine <=> Protein histidine + N-Acetyl-D-glucosamine 6-phosphate (R05199, EC 2.7.1.193). Catalysed by sugar PTS system EIIA component: RHA1_ro01552; N-acetylglucosamine PTS system EIICBA or EIICB component: RHA1_ro01550.
- Chitobiose => N-Acetyl-D-glucosamine. Chitobiose + H2O <=> 2 N-Acetyl-D-glucosamine (R00022, EC 3.2.1.52). Catalysed by beta-N-acetylhexosaminidase: RHA1_ro05196.
- N-Acetylmuramate => N-Acetylmuramic acid 6-phosphate. N-Acetylmuramate + Protein N(pi)-phospho-L-histidine <=> N-Acetylmuramic acid 6-phosphate + Protein histidine (R08559, EC 2.7.1.192). Catalysed by sugar PTS system EIIA component: RHA1_ro01552.
- alpha-D-Glucose 6-phosphate <=> beta-D-Fructose 6-phosphate (R02740, EC 5.3.1.9). Catalysed by glucose-6-phosphate isomerase: pgi1 (RHA1_ro11063), pgi2 (RHA1_ro11167), pgi3 (RHA1_ro11327), RHA1_ro05567.
- alpha-D-Glucose 6-phosphate <=> D-Fructose 6-phosphate (R13199, EC 5.3.1.9). Catalysed by glucose-6-phosphate isomerase: pgi1, pgi2, pgi3, RHA1_ro05567.
- D-Glucose 1-phosphate <=> ADP-glucose. ATP + D-Glucose 1-phosphate <=> Diphosphate + ADP-glucose (R00948, EC 2.7.7.27). Catalysed by glucose-1-phosphate adenylyltransferase: glgC (RHA1_ro05975).
- D-Glucose 1-phosphate <=> CDP-glucose. CTP + D-Glucose 1-phosphate <=> Diphosphate + CDP-glucose (R00956, EC 2.7.7.33). Catalysed by glucose-1-phosphate cytidylyltransferase: RHA1_ro05747.
- UDP-L-arabinose <=> UDP-L-arabinofuranose (R09009, EC 5.4.99.9). Catalysed by UDP-galactopyranose mutase: RHA1_ro04053.
- GDP-L-fucose <=> GDP-4-dehydro-6-deoxy-D-mannose. GDP-L-fucose + NADP+ <=> GDP-4-dehydro-6-deoxy-D-mannose + NADPH + H+ (R05692, EC 1.1.1.271). Catalysed by GDP-L-fucose synthase: RHA1_ro05445.
- D-Fructose => D-Fructose 6-phosphate. ATP + D-Fructose <=> ADP + D-Fructose 6-phosphate (R00760, EC 2.7.1.4). Catalysed by fructokinase: RHA1_ro02811.
- D-Glucose => alpha-D-Glucose 6-phosphate. Protein N(pi)-phospho-L-histidine + D-Glucose <=> Protein histidine + alpha-D-Glucose 6-phosphate (R02738, EC 2.7.1.199). Catalysed by sugar PTS system EIIA component: RHA1_ro01552.

Other genes on the map:
- RHA1_ro05444: GDP-mannose 4,6-dehydratase [K01711; EC 4.2.1.47]

Modules complete in this genome:
- UDP-Glc biosynthesis, Glc => UDP-Glc (M00549)
- UDP-Gal biosynthesis, Gal => UDP-Gal (M00554)
- UDP-GlcNAc biosynthesis, prokaryotes, Fru-6P => UDP-GlcNAc (M00909)
- UDP-MurNAc biosynthesis, Fru-6P => UDP-MurNAc (M00995)
- UDP-Galf biosynthesis, UDP-Glc => UDP-Galf (M01004)
- GDP-Man biosynthesis, Fru-6P => GDP-Man (M01000)
